Pathway: Progesterone-mediated oocyte maturation - Taeniopygia guttata (zebra finch)
KEGG pathway tgu04914
Organism: Taeniopygia guttata (zebra finch) (Eukaryotes > Animals > Birds > Passeriformes)
Genes are placed on KEGG's reference pathway by orthology. The organism may not use every step.
Class: Organismal Systems > Endocrine system

## Interactions and regulation (reference wiring, genes placed by orthology)
* Key: -> activation, -| inhibition, => induced expression, =| repressed expression, --- binding, -+- dissociation, ..> indirect effect, -/- lost interaction, ... state change.
* SPDYA -> CDK1; CDK2
* Progesterone -> PGR
* PGR -> PIK3CB group (PIK3CB, PIK3CD, PIK3CA, PIK3R3, PIK3R1, PIK3R2); MAPK8 group (MAPK8, MAPK10, MAPK9, MAPK11, MAPK14, MAPK12, MAPK13)
* GNAI1/GNAI2/GNAI3 -| ADCY1 group (ADCY1, ADCY2, ADCY5, ADCY6, ADCY7, ADCY8, ADCY9)
* ADCY1 group is linked to PRKACB via 3',5'-Cyclic AMP
* AURKA -> CPEB4 group (CPEB4, CPEB1, CPEB2, CPEB3) (phosphorylation)
* HSP90AA1/HSP90AB1 -> MOS
* MOS -> MAP2K1 (phosphorylation)
* MAP2K1 -> MAPK1 (phosphorylation)
* MAPK1 -> RPS6KA6 group (RPS6KA6, RPS6KA1, RPS6KA3, RPS6KA2) (phosphorylation)
* RPS6KA6 group -> BUB1 (phosphorylation)
* BUB1 ..> MAD1L1/MAD2L1/MAD2L2
* MAD1L1/MAD2L1/MAD2L2 -| FZR1
* FZR1 ..> ANAPC1 group (ANAPC1, ANAPC2, CDC27, ANAPC4, ANAPC5, CDC16, ANAPC7, CDC23, ANAPC10, ANAPC11, CDC26, ANAPC13, ANAPC15, ANAPC16)
* PLK1 -> CDC25A/100220295 [CDC25B] (phosphorylation)
* CDC25A/100220295 [CDC25B] -> CDK1 (dephosphorylation)
* INS -> IGF1R
* IGF1R ..> PIK3CB group; KRAS
* PIK3CB group is linked to AKT3/AKT1 via Phosphatidylinositol-3,4,5-trisphosphate/1-Phosphatidyl-1D-myo-inositol 3,4-bisphosphate
* AKT3/AKT1 -> PDE3B (phosphorylation)
* KRAS -> BRAF/RAF1
* IGF1 -> IGF1R

## Genes
* PIK3CB (100219602): phosphatidylinositol 4,5-bisphosphate 3-kinase catalytic subunit beta isoform [K00922; EC 2.7.1.153]
* PIK3CD (100224188): phosphatidylinositol 4,5-bisphosphate 3-kinase catalytic subunit delta isoform isoform X1 [K00922; EC 2.7.1.153]
* PIK3CA (100229768): phosphatidylinositol 4,5-bisphosphate 3-kinase catalytic subunit alpha isoform [K00922; EC 2.7.1.153]
* CDK1 (100218430): cyclin-dependent kinase 1 [K02087; EC 2.7.11.22, 2.7.11.23]
* BUB1 (100227797): checkpoint serine/threonine-protein kinase [K02178; EC 2.7.11.1]
* CDK2 (115491439): cyclin-dependent kinase 2 [K02206; EC 2.7.11.22]
* MAD2L1 (100218172): mitotic spindle assembly checkpoint protein MAD2 [K02537]
* CPEB4 (100222328): cytoplasmic polyadenylation element-binding protein 4 isoform X1 [K02602]
* CPEB1 (100222581): cytoplasmic polyadenylation element-binding protein 1 isoform X1 [K02602]
* CPEB2 (100225648): cytoplasmic polyadenylation element-binding protein 2 isoform X1 [K02602]
* CPEB3 (100226622): cytoplasmic polyadenylation element-binding protein 3 isoform X1 [K02602]
* PIK3R3 (100221185): phosphatidylinositol 3-kinase regulatory subunit gamma isoform X1 [K02649]
* PIK3R1 (100223949): phosphatidylinositol 3-kinase regulatory subunit alpha isoform X1 [K02649]
* PIK3R2 (100226234): phosphatidylinositol 3-kinase regulatory subunit beta [K02649]
* ANAPC1 (100221992): anaphase-promoting complex subunit 1 isoform X2 [K03348]
* ANAPC2 (100221446): anaphase-promoting complex subunit 2 [K03349]
* CDC27 (100223686): cell division cycle protein 27 homolog isoform X4 [K03350]
* ANAPC4 (100231402): anaphase-promoting complex subunit 4 isoform X1 [K03351]
* ANAPC5 (100221745): anaphase-promoting complex subunit 5 [K03352]
* CDC16 (100227629): cell division cycle protein 16 homolog [K03353]
* ANAPC7 (100230492): anaphase-promoting complex subunit 7 [K03354]
* CDC23 (100221396): cell division cycle protein 23 homolog isoform X2 [K03355]
* ANAPC10 (101234150): anaphase-promoting complex subunit 10 [K03357]
* ANAPC11 (100231696): anaphase-promoting complex subunit 11 isoform X1 [K03358]
* CDC26 (100190078): anaphase-promoting complex subunit CDC26 [K03359]
* FZR1 (100231997): fizzy-related protein homolog [K03364]
* HSP90AA1 (100226844): heat shock protein HSP 90-alpha [K04079]
* HSP90AB1 (100232232): LOW QUALITY PROTEIN: heat shock protein HSP 90-beta [K04079]
* PRKACB (100226105): cAMP-dependent protein kinase catalytic subunit beta isoform X6 [K04345; EC 2.7.11.11]
* BRAF (100219601): B-Raf proto-oncogene serine/threonine-protein kinase [K04365; EC 2.7.11.1]
* RAF1 (100218264): RAF proto-oncogene serine/threonine-protein kinase isoform X2 [K04366; EC 2.7.11.1]
* MOS (100229612): proto-oncogene serine/threonine-protein kinase mos [K04367; EC 2.7.11.1]
* MAP2K1 (105760975): dual specificity mitogen-activated protein kinase kinase 1 [K04368; EC 2.7.12.2]
* MAPK1 (100220802): mitogen-activated protein kinase 1 [K04371; EC 2.7.11.24]
* RPS6KA6 (100217905): ribosomal protein S6 kinase alpha-6 isoform X1 [K04373; EC 2.7.11.1]
* RPS6KA1 (100217995): ribosomal protein S6 kinase alpha-1 isoform X1 [K04373; EC 2.7.11.1]
* RPS6KA3 (100227972): ribosomal protein S6 kinase alpha-3 isoform X2 [K04373; EC 2.7.11.1]
* RPS6KA2 (100229905): ribosomal protein S6 kinase alpha-2 isoform X2 [K04373; EC 2.7.11.1]
* MAPK8 (100220867): mitogen-activated protein kinase 8 isoform X1 [K04440; EC 2.7.11.24]
* MAPK10 (100223519): mitogen-activated protein kinase 10 isoform X1 [K04440; EC 2.7.11.24]
* MAPK9 (100225285): mitogen-activated protein kinase 9 isoform X1 [K04440; EC 2.7.11.24]
* MAPK11 (100225101): p38 MAP kinase [K04441; EC 2.7.11.24]
* MAPK14 (100227852): p38 MAP kinase [K04441; EC 2.7.11.24]
* MAPK12 (100227993): p38 MAP kinase [K04441; EC 2.7.11.24]
* MAPK13 (105758887): p38 MAP kinase [K04441; EC 2.7.11.24]
* AKT3 (100217811): RAC-gamma serine/threonine-protein kinase isoform X1 [K04456; EC 2.7.11.1]
* AKT1 (100232504): RAC-alpha serine/threonine-protein kinase [K04456; EC 2.7.11.1]
* INS (100231606): insulin [K04526]
* GNAI1 (100219656): guanine nucleotide-binding protein G(i) subunit alpha-1 [K04630]
* GNAI2 (100225910): guanine nucleotide-binding protein G(i) subunit alpha-2 [K04630]
* GNAI3 (100232622): guanine nucleotide-binding protein G(i) subunit alpha [K04630]
* IGF1R (100227374): insulin-like growth factor 1 receptor isoform X1 [K05087; EC 2.7.10.1]
* IGF1 (100226283): insulin-like growth factor 1 [K05459]
* 100220295: M-phase inducer phosphatase 2 isoform X1 [K05866; EC 3.1.3.48]
* CCNA2 (100219086): cyclin-A [K06627]
* CCNA1 (100224372): cyclin-A [K06627]
* PLK1 (100221581): polo-like kinase 1 [K06631; EC 2.7.11.21]
* CDC25A (100231363): M-phase inducer phosphatase 1 [K06645; EC 3.1.3.48]
* MAD1L1 (100231865): mitotic spindle assembly checkpoint protein MAD1 [K06679]
* KRAS (100227892): GTPase KRas [K07827]
* ADCY1 (100226080): adenylate cyclase 1 [K08041; EC 4.6.1.1]
* ADCY2 (100223820): adenylate cyclase 2 [K08042; EC 4.6.1.1]
* ADCY5 (100220777): adenylate cyclase 5 [K08045; EC 4.6.1.1]
* ADCY6 (100223723): adenylate cyclase 6 [K08046; EC 4.6.1.1]
* ADCY7 (100225700): adenylate cyclase 7 [K08047; EC 4.6.1.1]
* ADCY8 (100230277): adenylate cyclase 8 [K08048; EC 4.6.1.1]
* ADCY9 (100231171): adenylate cyclase 9 [K08049; EC 4.6.1.1]
* PGR (100144430): progesterone receptor isoform X1 [K08556]
* SPDYA (100221901): speedy [K08694]
* STK10 (100228163): serine/threonine kinase 10 [K08837; EC 2.7.11.1]
* AURKA (100221973): aurora kinase A isoform X1 [K11481; EC 2.7.11.1]
* ANAPC13 (100190726): anaphase-promoting complex subunit 13 [K12456]
* PDE3B (100231533): cGMP-inhibited 3',5'-cyclic phosphodiesterase B [K13296; EC 3.1.4.17]
* MAD2L2 (100226442): mitotic spindle assembly checkpoint protein MAD2B [K13728]
* CCNB2 (100225413): G2/mitotic-specific cyclin-B2 [K21770]
* CCNB3 (115495251): G2/mitotic-specific cyclin-B3 [K21771]
* ANAPC15 (100232520): anaphase-promoting complex subunit 15 [K25228]
* ANAPC16 (100231260): anaphase-promoting complex subunit 16 [K25229]
